TCA cycle, glyoxylate bypass in Candidatus Thiodiazotropha CDECU1

Genome GCF_963455295.1 (Gammaproteobacteria); 2 of 2 orthologous groups present.

- AceA, Isocitrate lyase (COG2224; EC 4.1.3.1): R2K28_RS08185 (WP_316369044.1, 440 aa)
  D-threo-isocitrate = glyoxylate + succinate
- AceB, Malate synthase (COG2225; EC 2.3.3.9): R2K28_RS08180 (WP_316369043.1, 537 aa)
  glyoxylate + acetyl-CoA + H2O = (S)-malate + CoA + H(+)
